Cell cycle organisation > organelle division > plastid division > peptidoglycan system > peptidoglycan cross-linking > bifunctional transglycosylase and transpeptidase (PBP)
Gossypium hirsutum, MapMan bin assignment (PLAZA 5.0)

Identifier: 13.6.1.8.4.1
Parent bin: Cell cycle organisation > organelle division > plastid division > peptidoglycan system > peptidoglycan cross-linking

Genes assigned to this bin (1):
- Gohir.A06G042301
